Pathway: Long-term depression - Meriones unguiculatus (Mongolian gerbil)
KEGG pathway mun04730
Organism: Meriones unguiculatus (Mongolian gerbil) (Eukaryotes > Animals > Mammals > Rodents)
The steps and any description are KEGG's general ones. This genome's genes are matched to them by orthology.
Class: Organismal Systems > Nervous system

Cerebellar long-term depression (LTD), thought to be a molecular and cellular basis for cerebellar learning, is a process involving a decrease in the synaptic strength between parallel fiber (PF) and Purkinje cells (PCs) induced by the conjunctive activation of PFs and climbing fiber (CF). Multiple signal transduction pathways have been shown to be involved in this process. Activation of PFs terminating on spines in dendritic branchlets leads to glutamate release and activation of both AMPA and mGluRs. Activation of CFs, which make multiple synaptic contacts on proximal dendrites, also via AMPA receptors, opens voltage-gated calcium channels (VGCCs) and causes a generalized influx of calcium. These cellular signals, generated from two different synaptic origins, trigger a cascade of events culminating in a phosphorylation-dependent, long-term reduction in AMPA receptor sensitivity at the PF-PC synapse. This may take place either through receptor internalization and/or through receptor desensitization.

[Interactions and regulation (reference wiring, genes placed by orthology)]
- Nos1 is linked to Gucy1a2 group (Gucy1a2, Gucy1a1, Gucy1b1, 110566519 [GUCY1B]) and Hras group (Hras, Kras, Nras, 110544642 [NRAS]) via Nitric oxide.
- Hras group activates Braf/Raf1/Araf.
- Braf/Raf1/Araf activates Map2k1/Map2k2.
- Map2k1/Map2k2 activates Mapk3/Mapk1.
- Mapk3/Mapk1 activates Pla2g4a group (Pla2g4a, Pla2g4b, Pla2g4e, Pla2g4d, Pla2g4f).
- Pla2g4a group is linked to Prkca/Prkcb/Prkcg via Arachidonate.
- Prkca/Prkcb/Prkcg is linked to Cacna1a via Calcium cation.
- Cacna1a is linked to Calcium cation via Prkca/Prkcb/Prkcg.
- Gucy1a2 group is linked to Prkg1/Prkg2 via 3',5'-Cyclic GMP.
- Prkg1/Prkg2 activates Ppp1r17.
- Ppp1r17 inhibits Ppp2r1b group (Ppp2r1b, Ppp2r1a, Ppp2cb, Ppp2ca).
- Ppp2r1b group inhibits Map2k1/Map2k2, Mapk3/Mapk1 and Prkca/Prkcb/Prkcg.
- Grid2 is linked to L-Glutamate (relation type not given).
- Grm1 is linked to L-Glutamate (relation type not given).
- Grm1 activates Gna12 group (Gna12, Gnao1, Gnaz, Gnai1, Gnai3, Gnai2, Gna13, 110563608 [GNAS]) and Gnaq/Gna11.
- Gnaq/Gna11 activates Plcb2 group (Plcb2, Plcb3, Plcb1, 110563159 [PLCB]).
- Plcb2 group is linked to Prkca/Prkcb/Prkcg via Diacylglycerol.
- Plcb2 group is linked to Itpr1/Itpr2/Itpr3 via D-myo-Inositol 1,4,5-trisphosphate.
- Gna12 group activates Pla2g4a group.
- Gria1/Gria2/Gria3 is linked to L-Glutamate (relation type not given).
- Gria1/Gria2/Gria3 activates Lyn.
- Lyn activates Prkca/Prkcb/Prkcg.
- Ryr1 is linked to Calcium cation and Cacna1a via Prkca/Prkcb/Prkcg.
- Crh activates Crhr1.
- Crhr1 activates Gna12 group.
- Igf1 activates Igf1r.
- Igf1r activates Gna12 group.

[Genes]
- Gnai1 (110539607): guanine nucleotide-binding protein G(i) subunit alpha-1 [K04630]
- Grid2 (110540641): glutamate receptor ionotropic, delta-2 isoform X1 [K05207]
- Araf (110541705): serine/threonine-protein kinase A-Raf isoform X1 [K08845; EC 2.7.11.1]
- Lyn (110541812): tyrosine-protein kinase Lyn isoform X1 [K05854; EC 2.7.10.2]
- Itpr3 (110543748): inositol 1,4,5-trisphosphate receptor type 3 [K04960]
- 110544642: GTPase NRas [K07828]
- Nras (110544765): GTPase NRas [K07828]
- Gnai3 (110545517): guanine nucleotide-binding protein G(i) subunit alpha-3 [K04630]
- Crhr1 (110545638): corticotropin-releasing factor receptor 1 isoform X1 [K04578]
- Braf (110545779): serine/threonine-protein kinase B-raf isoform X8 [K04365; EC 2.7.11.1]
- Cacna1a (110545836): voltage-dependent P/Q-type calcium channel subunit alpha-1A isoform X1 [K04344]
- Igf1r (110547261): insulin-like growth factor 1 receptor isoform X1 [K05087; EC 2.7.10.1]
- Mapk3 (110547978): mitogen-activated protein kinase 3 [K04371; EC 2.7.11.24]
- Ppp2cb (110548328): serine/threonine-protein phosphatase 2A catalytic subunit beta isoform [K04382; EC 3.1.3.16]
- Gna11 (110548534): guanine nucleotide-binding protein subunit alpha-11 [K04635]
- Ppp2ca (110549625): serine/threonine-protein phosphatase 2A catalytic subunit alpha isoform [K04382; EC 3.1.3.16]
- Gucy1a2 (110550450): guanylate cyclase soluble subunit alpha-2 isoform X1 [K12318; EC 4.6.1.2]
- Plcb2 (110550598): 1-phosphatidylinositol 4,5-bisphosphate phosphodiesterase beta-2 isoform X1 [K05858; EC 3.1.4.11]
- Raf1 (110550814): RAF proto-oncogene serine/threonine-protein kinase isoform X2 [K04366; EC 2.7.11.1]
- Plcb3 (110551595): 1-phosphatidylinositol 4,5-bisphosphate phosphodiesterase beta-3 [K05858; EC 3.1.4.11]
- Gria1 (110551757): glutamate receptor 1 isoform X1 [K05197]
- Nos1 (110551884): nitric oxide synthase 1 [K13240; EC 1.14.13.39]
- Itpr1 (110552142): inositol 1,4,5-trisphosphate receptor type 1 [K04958]
- Ryr1 (110552535): ryanodine receptor 1 [K04961]
- Pla2g4a (110553491): cytosolic phospholipase A2 isoform X1 [K16342; EC 3.1.1.4]
- Mapk1 (110553796): mitogen-activated protein kinase 1 isoform X2 [K04371; EC 2.7.11.24]
- Gnaz (110553860): guanine nucleotide-binding protein G(z) subunit alpha [K04535]
- Hras (110553931): GTPase HRas isoform X1 [K02833]
- Ppp1r17 (110554670): protein phosphatase 1 regulatory subunit 17 [K08067]
- Gna12 (110554732): guanine nucleotide-binding protein subunit alpha-12 isoform X2 [K04346]
- Pla2g4b (110554755): cytosolic phospholipase A2 beta isoform X2 [K16342; EC 3.1.1.4]
- Pla2g4e (110554759): cytosolic phospholipase A2 epsilon isoform X2 [K16342; EC 3.1.1.4]
- Pla2g4d (110554765): LOW QUALITY PROTEIN: cytosolic phospholipase A2 delta [K16342; EC 3.1.1.4]
- Pla2g4f (110554773): cytosolic phospholipase A2 zeta isoform X1 [K16342; EC 3.1.1.4]
- Prkca (110555335): protein kinase C alpha type [K02677; EC 2.7.11.13]
- Map2k2 (110555605): dual specificity mitogen-activated protein kinase kinase 2 isoform X1 [K04369; EC 2.7.12.2]
- Plcb1 (110555720): 1-phosphatidylinositol 4,5-bisphosphate phosphodiesterase beta-1 isoform X1 [K05858; EC 3.1.4.11]
- Prkcg (110556016): protein kinase C gamma type [K19663; EC 2.7.11.13]
- Crh (110558030): corticoliberin [K05256]
- Itpr2 (110558908): inositol 1,4,5-trisphosphate receptor type 2 isoform X1 [K04959]
- Kras (110558913): GTPase KRas isoform X1 [K07827]
- Map2k1 (110559000): dual specificity mitogen-activated protein kinase kinase 1 [K04368; EC 2.7.12.2]
- Prkcb (110559612): protein kinase C beta type isoform X1 [K19662; EC 2.7.11.13]
- Gna13 (110560037): guanine nucleotide-binding protein subunit alpha-13 [K04639]
- Ppp2r1b (110560607): serine/threonine-protein phosphatase 2A 65 kDa regulatory subunit A beta isoform isoform X1 [K03456]
- Gnao1 (110561150): guanine nucleotide-binding protein G(o) subunit alpha isoform X1 [K04534]
- Igf1 (110561622): insulin-like growth factor I isoform X5 [K05459]
- Prkg2 (110562188): cGMP-dependent protein kinase 2 isoform X2 [K19477; EC 2.7.11.12]
- Gnaq (110562511): guanine nucleotide-binding protein G(q) subunit alpha [K04634]
- 110563159: 1-phosphatidylinositol 4,5-bisphosphate phosphodiesterase beta-4 isoform X1 [K05858; EC 3.1.4.11]
- 110563608: guanine nucleotide-binding protein G(s) subunit alpha [K04632]
- Prkg1 (110564558): cGMP-dependent protein kinase 1 isoform X1 [K07376; EC 2.7.11.12]
- Gnai2 (110564775): guanine nucleotide-binding protein G(i) subunit alpha-2 [K04630]
- Gria2 (110565366): glutamate receptor 2 isoform X6 [K05198]
- Ppp2r1a (110565703): serine/threonine-protein phosphatase 2A 65 kDa regulatory subunit A alpha isoform [K03456]
- Gria3 (110565889): glutamate receptor 3 isoform X1 [K05199]
- Gucy1b1 (110566016): guanylate cyclase soluble subunit beta-1 [K12319; EC 4.6.1.2]
- Gucy1a1 (110566017): guanylate cyclase soluble subunit alpha-1 [K12318; EC 4.6.1.2]
- Grm1 (110566206): metabotropic glutamate receptor 1 isoform X1 [K04603]
- 110566519: guanylate cyclase soluble subunit beta-2-like isoform X1 [K12319; EC 4.6.1.2]

[Compounds on the reference map, across all species]
L-Glutamate; Calcium cation; Diacylglycerol; Arachidonate; Nitric oxide; 1,2-Diacyl-sn-glycerol; 3',5'-Cyclic GMP; D-myo-Inositol 1,4,5-trisphosphate; Sodium cation

[Related pathways]
- Calcium signaling pathway; Glutamatergic synapse
